MapMan bin: Redox homeostasis > thiol-based redox regulation > thioredoxin activities > plastidial thioredoxin (WCRKC)
Species: Brassica oleracea
Database: MapMan bin assignment (PLAZA 5.0)
Identifier: 10.4.3.9
Parent bin: Redox homeostasis > thiol-based redox regulation > thioredoxin activities

Genes assigned to this bin (2):
- BolC9t59750H
- BolC9t60001H
